Oxidative Phosphorylation in Mizugakiibacter sediminis skMP5
Subsystem of EMBL GEMs Mizugakiibacter sediminis skMP5, a genome-scale metabolic model of Mizugakiibacter sediminis skMP5. It holds 19 reactions and 34 genes.
The model file names no subsystems; reactions are grouped by the subsystem or pathway that their identifiers have in BiGG, VMH, KEGG or MetaCyc, so a group may be only a fragment of its pathway.

1. ATP synthase (four protons for one ATP) (periplasm) (ATPS4rpp), EC 3.6.3.14
   ADP [cytosol] + Phosphate [cytosol] + 4 H+ [periplasm] -> ATP [cytosol] + 3 H+ [cytosol] + H2O [cytosol]
   Genes: WP_062534151.1 and WP_062534152.1 and WP_062534154.1 and WP_062534156.1 and WP_062534158.1 and WP_062534159.1 and WP_062534162.1 and WP_062534163.1

2. Calcium transport via ABC system (CA2abc), EC 3.6.3.8
   ATP [cytosol] + H2O [cytosol] + Calcium [extracellular space] -> ADP [cytosol] + Calcium [cytosol] + H+ [cytosol] + Phosphate [cytosol]
   Genes: WP_062537679.1

3. Cytochrome oxidase bd (ubiquinol-8: 2 protons) (CYTBD)
   2 H+ [cytosol] + 0.5 O2 [cytosol] + Ubiquinol-8 [cytosol] -> H2O [cytosol] + Ubiquinone-8 [cytosol] + 2 H+ [extracellular space]
   Genes: WP_062536553.1 and WP_062536556.1

4. Cytochrome oxidase bd (ubiquinol-8: 2 protons) (periplasm) (CYTBDpp)
   2 H+ [cytosol] + 0.5 O2 [cytosol] + Ubiquinol-8 [cytosol] -> H2O [cytosol] + Ubiquinone-8 [cytosol] + 2 H+ [periplasm]
   Genes: WP_062536553.1 and WP_062536556.1

5. Glucose dehydrogenase (ubiquinone-8 as acceptor) (periplasm) (GLCDpp)
   Ubiquinone-8 [cytosol] + D-Glucose [periplasm] + H2O [periplasm] -> Ubiquinol-8 [cytosol] + D-Gluconate [periplasm] + H+ [periplasm]
   Genes: WP_062534913.1

6. NADPH Quinone Reductase (Ubiquinone-8) (NADPHQR2)
   H+ + NADPH + Ubiquinone-8 -> NADP+ + Ubiquinol-8  (cytosol)
   Genes: WP_062535140.1 or WP_062535642.1

7. NADPH Quinone Reductase (2-Demethylmenaquinone-8) (NADPHQR4)
   2-Demethylmenaquinone 8 + H+ + NADPH -> 2-Demethylmenaquinol 8 + NADP+  (cytosol)
   Genes: WP_062535642.1

8. NAD transhydrogenase (NADTRHD), EC 1.6.1.3
   NAD+ + NADPH -> NADH + NADP+  (cytosol)
   Genes: WP_062537312.1 and WP_062537313.1 and WP_062537324.1

9. Nitrate reductase (Ubiquinol-8) (NO3R1)
   2 H+ [cytosol] + Nitrate [cytosol] + Ubiquinol-8 [cytosol] -> H2O [cytosol] + Nitrite [cytosol] + Ubiquinone-8 [cytosol] + 2 H+ [extracellular space]
   Genes: WP_062537618.1 and WP_062537619.1 and WP_062537620.1 and WP_062537630.1

10. Nitrate reductase (Ubiquinol-8) (periplasm) (NO3R1pp)
   2 H+ [cytosol] + Nitrate [cytosol] + Ubiquinol-8 [cytosol] -> H2O [cytosol] + Nitrite [cytosol] + Ubiquinone-8 [cytosol] + 2 H+ [periplasm]
   Genes: WP_062537618.1 and WP_062537619.1 and WP_062537620.1 and WP_062537630.1

11. QRr
   H+ + NADPH + Ubiquinone -> NADP+ + Ubiquinol  (cytosol)
   Genes: WP_062537201.1

12. Thioredoxin reductase (NADPH) (TRDR), EC 1.8.1.9
   H+ + NADPH + Oxidized thioredoxin -> NADP+ + Reduced thioredoxin  (cytosol)
   Genes: WP_062536745.1 or WP_062537583.1 or WP_062538095.1 or (WP_062535093.1 and WP_062537583.1) or (WP_062536745.1 and WP_062537583.1)

13. CYO1b
   0.5 O2 + 2 Ferrocytochrome c C42H53FeN8O6S2 -> H2O + 2 Ferricytochrome c  (cytosol)
   Genes: WP_062535008.1 and WP_062535010.1 and WP_062535012.1 and WP_082306447.1

14. CYO1 KT (CYO1_KT)
   2 H+ [cytosol] + Ubiquinol-8 [cytosol] + 2 Ferricytochrome c [cytosol] -> Ubiquinone-8 [cytosol] + 2 H+ [periplasm] + 2 Ferrocytochrome c C42H53FeN8O6S2 [cytosol]
   Genes: WP_062534374.1 and WP_062534376.1 and WP_062534378.1

15. Cytochrome oxidase bd (menaquinol-8: 2 protons) (periplasm) (CYTBD2pp)
   2 H+ [cytosol] + Menaquinol 8 [cytosol] + 0.5 O2 [cytosol] -> H2O [cytosol] + Menaquinone 8 [cytosol] + 2 H+ [periplasm]
   Genes: WP_062536553.1 and WP_062536556.1

16. NADH dehydrogenase (menaquinone-8 & 0 protons) (NADH10)
   H+ + Menaquinone 8 + NADH -> Menaquinol 8 + NAD+  (cytosol)
   Genes: WP_062537304.1

17. Nitrate reductase (Menaquinol-8) (NO3R2)
   2 H+ [cytosol] + Menaquinol 8 [cytosol] + Nitrate [cytosol] -> H2O [cytosol] + Menaquinone 8 [cytosol] + Nitrite [cytosol] + 2 H+ [extracellular space]
   Genes: WP_062537618.1 and WP_062537619.1 and WP_062537620.1 and WP_062537630.1

18. NADPH Quinone Reductase (Menaquinone-8) (NADPHQR3)
   H+ + Menaquinone 8 + NADPH -> Menaquinol 8 + NADP+  (cytosol)
   Genes: WP_062535642.1 or WP_062537304.1

19. Nitrate reductase (Menaquinol-8) (periplasm) (NO3R2pp)
   2 H+ [cytosol] + Menaquinol 8 [cytosol] + Nitrate [cytosol] -> H2O [cytosol] + Menaquinone 8 [cytosol] + Nitrite [cytosol] + 2 H+ [periplasm]
   Genes: WP_062537618.1 and WP_062537619.1 and WP_062537620.1 and WP_062537630.1

Genes: WP_062534151.1, WP_062534152.1, WP_062534154.1, WP_062534156.1, WP_062534158.1, WP_062534159.1, WP_062534162.1, WP_062534163.1, WP_062537679.1, WP_062535008.1, WP_062535010.1, WP_062535012.1, WP_082306447.1, WP_062534374.1, WP_062534376.1, WP_062534378.1, WP_062536553.1, WP_062536556.1, WP_062534913.1, WP_062537304.1, WP_062535140.1, WP_062535642.1, WP_062537312.1, WP_062537313.1, WP_062537324.1, WP_062537618.1, WP_062537619.1, WP_062537620.1, WP_062537630.1, WP_062537201.1, WP_062536745.1, WP_062537583.1, WP_062538095.1, WP_062535093.1